# Mismatch repair - Paramixta manurensis
KEGG pathway pmak03430
Organism: Paramixta manurensis (Prokaryotes > Bacteria > Enterobacteria > Paramixta)
Projected from a reference pathway through KEGG orthologs, so not all of it need apply to this organism.
Class: Genetic Information Processing > Replication and repair

## Genes
  PMPD1_3496: DNA mismatch repair protein MutS [K03555]
  PMPD1_3916: DNA mismatch repair endonuclease MutL [K03572]
  PMPD1_3584: DNA mismatch repair protein MutH [K03573]
  PMPD1_4246: DNA helicase [K03657; EC 5.6.2.4]
  PMPD1_2808: Exodeoxyribonuclease I [K01141; EC 3.1.11.1]
  PMPD1_3289: exodeoxyribonuclease VII large subunit [K03601; EC 3.1.11.6]
  PMPD1_1192: exodeoxyribonuclease VII small subunit [K03602; EC 3.1.11.6]
  PMPD1_2530: Exodeoxyribonuclease X [K10857; EC 3.1.11.-]
  PMPD1_3609: single-stranded-DNA-specific exonuclease RecJ [K07462; EC 3.1.-.-]
  PMPD1_4005: Single-stranded DNA-binding protein [K03111]
  PMPD1_4434: Single-stranded DNA-binding protein [K03111]
  PMPD1_0960: DNA polymerase III subunit alpha [K02337; EC 2.7.7.7]
  PMPD1_0002: DNA polymerase III subunit beta [K02338; EC 2.7.7.7]
  PMPD1_1250: DNA polymerase III subunit gamma/tau [K02343; EC 2.7.7.7]
  PMPD1_1405: DNA polymerase III subunit delta [K02340; EC 2.7.7.7]
  PMPD1_1831: DNA polymerase III subunit delta' [K02341; EC 2.7.7.7]
  PMPD1_0987: DNA polymerase III subunit epsilon [K02342; EC 2.7.7.7]
  PMPD1_2519: DNA polymerase III subunit theta [K02345; EC 2.7.7.7]
  PMPD1_2529: DNA polymerase III subunit theta [K02345; EC 2.7.7.7]
  PMPD1_3143: DNA polymerase III subunit theta [K02345; EC 2.7.7.7]
  PMPD1_0555: DNA polymerase III subunit chi [K02339; EC 2.7.7.7]
  PMPD1_0698: DNA polymerase III subunit psi [K02344; EC 2.7.7.7]
  PMPD1_3189: DNA ligase [K01972; EC 6.5.1.2]
  PMPD1_4180: DNA ligase B [K01972; EC 6.5.1.2]
  PMPD1_0328: DNA adenine methylase [K06223; EC 2.1.1.72]
